Methionine biosynthesis in Nodularia spumigena UHCC 0039

Genome GCF_003054475.1 (Cyanobacteriota); 4 of 10 orthologous groups present.

- ThrA, Homoserine dehydrogenase (COG0460; EC 1.1.1.3): BMF81_RS04370 (WP_006196142.1, 428 aa)
  (1) L-homoserine + NAD(+) = L-aspartate 4-semialdehyde + NADH + H(+). (2) L-homoserine + NADP(+) = L-aspartate 4-semialdehyde + NADPH + H(+)
- MetH1, Methionine synthase I (cobalamin-dependent), methyltransferase domain (COG0646; EC 2.1.1.13): BMF81_RS05740 (WP_107806020.1, 1184 aa)
  (6S)-5-methyl-5,6,7,8-tetrahydrofolate + L-homocysteine = (6S)-5,6,7,8-tetrahydrofolate + L-methionine
- MetH2, Methionine synthase I, cobalamin-binding domain (COG1410; EC 2.1.1.13): BMF81_RS05740 (WP_107806020.1, 1184 aa)
  (6S)-5-methyl-5,6,7,8-tetrahydrofolate + L-homocysteine = (6S)-5,6,7,8-tetrahydrofolate + L-methionine
- MetK, S-adenosylmethionine synthetase (COG0192; EC 2.5.1.6): BMF81_RS04355 (WP_006196139.1, 420 aa)
  L-methionine + ATP + H2O = S-adenosyl-L-methionine + phosphate + diphosphate
Not found in this genome: MetA (COG1897), MetC (COG0626), MET2 (COG2021), MET17 (COG2873), MetE (COG0620), MetK2 (COG1812)
